Organism: Dioscorea rotundata
Source: DrotundataCyc enzyme list, placed on PMN pathways by enzyme name (computationally predicted pathway/genome database)

Reaction steps:
1. UDP-α-D-glucose + pelargonidin-3-O-β-D-glucoside => pelargonidin 3-O-sophoroside + UDP + H+ (EC 2.4.1.-)
   no enzyme is linked to this step in the database
2. UDP-β-L-rhamnose + pelargonidin-3-O-β-D-glucoside => pelargonidin-3-O-rutinoside + UDP + H+ (EC 2.4.1.-)
   no enzyme is linked to this step in the database
3. UDP-α-D-glucose + pelargonidin-3-O-rutinoside => pelargonidin-3-O-rutinoside-5-O-β-D-glucoside + UDP + H+ (EC 2.4.1.116)
   no enzyme is linked to this step in the database
4. pelargonidin-3-O-β-D-glucoside + UDP-α-D-glucose => pelargonidin-3,5-di-O-β-D-glucoside + UDP (EC 2.4.1)
   no enzyme is linked to this step in the database
5. pelargonidin-3-O-β-D-glucoside + malonyl-CoA => pelargonidin-3-O-(6-O-malonyl-β-D-glucoside) + coenzyme A (EC 2.3.1.171)
   enzyme: pelargonidin 3-O-glucoside 6\"-O-malonyltransferase, encoded by DRNTG_02128, DRNTG_28920, DRNTG_28921
6. pelargonidin-3-O-β-D-glucoside + (E)-caffeoyl-CoA => pelargonidin 3-O-β-D-caffeoylglucoside + pelargonidin 3-O-β-D-caffeoylglucoside + coenzyme A (EC 2.3.1)
   no enzyme is linked to this step in the database
7. (E)-4-coumaroyl-CoA + pelargonidin-3-O-β-D-glucoside => pelargonidin 3-O-β-D-p-coumaroylglucoside + coenzyme A (EC 2.3.1.-)
   no enzyme is linked to this step in the database
8. UDP-α-D-glucose + pelargonidin 3-O-β-D-caffeoylglucoside => bisdemalonylsalvianin + UDP (EC 2.4.1)
   follows step 6
9. pelargonidin-3,5-di-O-β-D-glucoside + (E)-caffeoyl-CoA => bisdemalonylsalvianin + coenzyme A (EC 2.3.1)
   follows step 4
10. bisdemalonylsalvianin + malonyl-CoA => coenzyme A + monodemalonylsalvianin (EC 2.3.1.172)
   follows step 8
11. monodemalonylsalvianin + malonyl-CoA => salvianin + coenzyme A (EC 2.3.1.214)

Genes (3): DRNTG_02128, DRNTG_28920, DRNTG_28921

Pathway name: superpathway of anthocyanin biosynthesis (from pelargonidin 3-O-glucoside)

Identifier: PWY-5312
Pathway class: Anthocyanin Biosynthesis
Sub-pathways: pelargonidin conjugates biosynthesis
Expected taxonomic range: Spermatophyta
Expected taxonomic range: Magnoliopsida
References: PMID 11809447, 10066805, 10845463, 12481098, 15842621, 15165190, 11905966, 751641, 11598135

Summary (from the reference record of this pathway):
General background: The superpathway of anthocyanin biosynthesis that originates from pelargonidin 3-O-glucoside comprises the formation of compounds such as salvianin, anthocyanidin sophoroside and pelargondin conjugates. Those anthocyanins contribute to the wide variation of flower colors in various species being likewise attractive for pollinating insects and floriculturists. Salvianin, the predominant anthocyanin causing the scarlet flower coloration of Salvia splendens has two malonyl groups linked to the 4" and 6"-hydroxyl groups of the 5-glucosyl moiety [PMID 11809447]. Its biosynthesis represents a species-specific variety of the decoration of pelargonin that involves glucosylation and aromatic and aliphatic acylation to increase stability, solubility and color variation of the chromophoric anthocyanins [PMID 10066805] [PMID 10845463]. Anthocyanins are produced in two distinguished sets of reactions, the first one (early-stage) leading to the first stable anthocyanidin, i.e. anthocyanidin-3-O-glucosides and the second one (late-stage) comprising further modification of those compounds such as glycosylation, acylation and methylation. These late-stage reactions are concerned with fine adjustment for a variety of floral color which is diverse and less understood than the steps involved in the early-stage reactions [PMID 10066805] [PMID 10845463]. The decoration of pelargonidin is typical for a variety of plants such as Perilla frutescens, Verbena hybrida, Silene dioica [PMID 10066805] and Dahlia variabilis [PMID 12481098]. Many of the above mentioned plants are characterized by anthocyanins that are intermediately 5-O-glucosylated. Antocyanidins often occur as sophoroside, i.e. a diglucoside that consists of glucose attached to the 2''-O-position of the 3-O-glucose moiety of anthocyanidins. The anthocyanidin that confers the bright blue color to Ipomoea nil (a member of the Convolvulacea) is a sophoroside that forms a complex with several caffeoyl residues, known as Wedding Bells Anthocyanin (HBA). Reddish-brown flowers of dusky mutants of Ipomoea nil contain Heavenly Blue Antocyanin (WBA) representing the most favorite flower hue for Japanese floriculturists [PMID 15842621]. About the pathways: Salvianin Pelargonidin 3-O-β-D-glucoside represents the starting compound that is stepwise converted into bisdemalonylsalvianin, the precursor for the aliphatic acylation with malonyl-CoA. Those reactions involve 5-O-glucosylation [PMID 10066805] and 3-aromatic acylation with caffeic acid [PMID 10845463] which may proceed via two parallel pathway branches. Bisdemalonylsalvianin is further malonylated twice on its 5-O-glucosidic moiety which is carried out by two different regio-specific malonyltransferases [PMID 11598135] [PMID 15165190]. Pelargonidin conjugates The 5-O-glucosylation of anthocyanidin-3-O-glucosides, catalyzed by the anthocyanin 5-O-glucosyltransferase (5-GT) does not significantly change the color of anthocyanins but is important for further modification of anthocyanin molecules [PMID 11905966] [PMID 10066805]. A significant contribution to intensification of color and color shift towards blue is accomplished by aromatic acylation with hydroxycinnamic acids of the anthocyanin molecules due to a bathochromic shift. The enzyme catalyzing this step, anthocyanin 3-O-glucoside-6"-O-acyltransferase has been characterized in Perilla frutescens [PMID 10845463]. The exact metabolic succession of aromatic acylation (C-ring 3-position, A-ring 5-position) of the anthocyanin glucosides (mono-, diglucoside) is not known and may depend on the species involved. The malonylation of anthocyanins, for instance catalyzed by the anthocyanidin 3-O-glucoside-6"-O-malonyltransferase [PMID 12481098] generally occurs under strict regiocontrol during the late stage of their biosynthesis. Other modifications of the anthocyanins involve further glycosylations catalyzed by anthocyanidin 3-O-glucoside-6"-O-rhamnosyltransferase and anthocyanidin 3-O-rutinoside-5-O-glucosyltransferase [PMID 751641]. Anthocyanin sophoroside The crucial step in the formation of anthocyanidin sophoroside as precursors for HBA and WBA in Ipomoea is catalyzed by the anthocyanidin 3-O-glucoside 2-O''-glucosyltransferase (3GGT). The enzyme adds glucose to anthocyanidin 3-glucosides at the 2''-O-position of the glucose moiety forming the corresponding sophorosides. Although the enzyme accepts all three major anthocyanidin 3-O-glucoside, anthocyanidin 3,5-diglucoside are not suitable substrates for the 3GGT [PMID 15842621].
